Amino acid metabolism > degradation > branched-chain amino acid > branched-chain alpha-keto acid dehydrogenase complex
Oryza brachyantha, MapMan bin assignment (PLAZA 5.0)

Identifier: 4.2.7.2
Parent bin: Amino acid metabolism > degradation > branched-chain amino acid
Child terms with annotated genes: Amino acid metabolism > degradation > branched-chain amino acid > branched-chain alpha-keto acid dehydrogenase complex > E1 2-oxoisovalerate dehydrogenase subcomplex (1); Amino acid metabolism > degradation > branched-chain amino acid > branched-chain alpha-keto acid dehydrogenase complex > lipoamide acyltransferase component E2 (1); Amino acid metabolism > degradation > branched-chain amino acid > branched-chain alpha-keto acid dehydrogenase complex > dihydrolipoamide dehydrogenase component E3 (2)

Amino acid metabolism > degradation > branched-chain amino acid > branched-chain alpha-keto acid dehydrogenase complex > E1 2-oxoisovalerate dehydrogenase subcomplex (1):
- OB12G14810

Amino acid metabolism > degradation > branched-chain amino acid > branched-chain alpha-keto acid dehydrogenase complex > lipoamide acyltransferase component E2 (1):
OB01G22920

Amino acid metabolism > degradation > branched-chain amino acid > branched-chain alpha-keto acid dehydrogenase complex > dihydrolipoamide dehydrogenase component E3 (2):
LOC102707264 OB01G23500
